Tricarboxylic acid cycle in Companilactobacillus ginsenosidimutans

Class: Carbohydrate metabolism. Proteins placed by automatic annotation (unreviewed entries).

Sub-pathway: (S)-malate from fumarate
Step 1 of 1: fumarate hydratase (EC 4.2.1.2). Genes: fumC (ABM34_06380, A0A0H4QGY2)
  (S)-malate = fumarate + H2O [RHEA:12460]

Sub-pathway: isocitrate from oxaloacetate
Step 1 of 2: citrate synthase (unknown stereospecificity) (EC 2.3.3.16); citrate (Si)-synthase (EC 2.3.3.1). Genes: ABM34_07300 (A0A0H4QHC9)
  oxaloacetate + acetyl-CoA + H2O = citrate + CoA + H(+) [RHEA:16845]
Step 2 of 2: aconitate hydratase (EC 4.2.1.3). Genes: ABM34_07305 (A0A0H4QKX1)
  citrate = D-threo-isocitrate [RHEA:10336]
